Pathway: Galactose metabolism - Pomacea canaliculata (golden apple snail)
KEGG pathway pcan00052
Organism: Pomacea canaliculata (golden apple snail) (Eukaryotes > Animals > other Protostomes > Mollusks)
Genes are placed on KEGG's reference pathway by orthology. The organism may not use every step.
Class: Metabolism > Carbohydrate metabolism

## Galactose degradation, Leloir pathway, galactose => alpha-D-glucose-1P (module M00632, complete in this genome)
Step 1: D-Galactose <=> alpha-D-Galactose (R10619, EC 5.1.3.3). Catalysed by aldose 1-epimerase: 112570188, 112570189.
Step 2: alpha-D-Galactose => alpha-D-Galactose 1-phosphate. ATP + alpha-D-Galactose <=> ADP + alpha-D-Galactose 1-phosphate (R01092, EC 2.7.1.6). Catalysed by galactokinase: 112557176.
Step 3: alpha-D-Galactose 1-phosphate + UDP-glucose <=> UDP-alpha-D-galactose + D-Glucose 1-phosphate. UDP-glucose + alpha-D-Galactose 1-phosphate <=> D-Glucose 1-phosphate + UDP-alpha-D-galactose (R00955, EC 2.7.7.12). Catalysed by UDPglucose--hexose-1-phosphate uridylyltransferase: 112553718.
Step 4: UDP-alpha-D-galactose <=> UDP-glucose. UDP-glucose <=> UDP-alpha-D-galactose (R00291, EC 5.1.3.2). Catalysed by UDP-glucose 4-epimerase: 112573492, 112574266.

## Further reactions
D-Tagatose 6-phosphate <=> D-Tagatose 1,6-bisphosphate. D-Tagatose 6-phosphate + ATP <=> D-Tagatose 1,6-bisphosphate + ADP (R03236, EC 2.7.1.11). Catalysed by 6-phosphofructokinase 1: 112562595.
D-Tagatose 6-phosphate <=> D-Tagatose 1,6-bisphosphate. CTP + D-Tagatose 6-phosphate <=> CDP + D-Tagatose 1,6-bisphosphate (R03237, EC 2.7.1.11). Catalysed by 6-phosphofructokinase 1: 112562595.
D-Tagatose 6-phosphate <=> D-Tagatose 1,6-bisphosphate. UTP + D-Tagatose 6-phosphate <=> UDP + D-Tagatose 1,6-bisphosphate (R03238, EC 2.7.1.11). Catalysed by 6-phosphofructokinase 1: 112562595.
D-Tagatose 6-phosphate <=> D-Tagatose 1,6-bisphosphate. ITP + D-Tagatose 6-phosphate <=> IDP + D-Tagatose 1,6-bisphosphate (R03239, EC 2.7.1.11). Catalysed by 6-phosphofructokinase 1: 112562595.
Lactose => alpha-D-Glucose + D-Galactose. Lactose + H2O <=> alpha-D-Glucose + D-Galactose (R01678, EC 3.2.1.108, 3.2.1.23). Catalysed by lactase-phlorizin hydrolase: 112561449; beta-galactosidase: 112564118, 112564119.
alpha-D-Glucose <=> alpha-D-Glucose 6-phosphate. ATP + alpha-D-Glucose <=> ADP + alpha-D-Glucose 6-phosphate (R01786, EC 2.7.1.1). Catalysed by hexokinase: 112565245, 112565246.
Sucrose => D-Glucose + D-Fructose. Sucrose + H2O <=> D-Fructose + D-Glucose (R00801, EC 3.2.1.20). Catalysed by maltase-glucoamylase: 112573691.
D-Glucose 1-phosphate <=> UDP-glucose. UTP + D-Glucose 1-phosphate <=> Diphosphate + UDP-glucose (R00289, EC 2.7.7.9). Catalysed by UTP--glucose-1-phosphate uridylyltransferase: 112571345.
D-Glucose 1-phosphate <=> alpha-D-Glucose 6-phosphate (R00959, EC 5.4.2.2). Catalysed by phosphoglucomutase: 112574254; phosphoglucomutase / phosphopentomutase: 112558872.

## Compounds on the reference map, across all species
UDP-glucose; D-Glucose; UDP-alpha-D-galactose; D-Fructose 6-phosphate; Sucrose; D-Fructose; D-Glucose 1-phosphate; Glycerone phosphate; Glycerol; D-Glyceraldehyde 3-phosphate; D-Galactose; myo-Inositol; D-Mannose; Lactose; alpha-D-Glucose; alpha-D-Galactose 1-phosphate; Raffinose; D-Glyceraldehyde; alpha-D-Glucose 6-phosphate; D-Sorbitol; D-Tagatose; D-Galactonate; alpha-D-Galactose; D-Tagatose 6-phosphate; D-Galactose 6-phosphate; N-Acetyl-D-galactosamine; 2-Dehydro-3-deoxy-D-galactonate; alpha-D-Galactosyl-(1->3)-1D-myo-inositol; 2-Dehydro-3-deoxy-6-phospho-D-galactonate; Stachyose; Galactitol; D-Galactosamine; D-Galactono-1,5-lactone; D-Galactono-1,4-lactone; UDP-alpha-D-galactofuranose; D-Tagatose 1,6-bisphosphate; Lactose 6'-phosphate; Melibiitol; Epimelibiose; 3-beta-D-Galactosyl-sn-glycerol; Melibiose; D-Gal alpha 1->6D-Gal alpha 1->6D-Glucose; Galactan; Galactitol 1-phosphate; N-Acetyl-D-galactosamine 6-phosphate; D-Galactosamine 6-phosphate

## Modules complete in this genome
Galactose degradation, Leloir pathway, galactose => alpha-D-glucose-1P (M00632)
UDP-Gal biosynthesis, Gal => UDP-Gal (M00554)

## Related pathways
Glycolysis / Gluconeogenesis; Pentose phosphate pathway; Pentose and glucuronate interconversions; Fructose and mannose metabolism; Amino sugar and nucleotide sugar metabolism
